Organism: Lactuca sativa
Source: MapMan bin assignment (PLAZA 5.0)

Genes assigned to this bin (8):
Lsat_1_v5_gn_5_177320, Lsat_1_v5_gn_6_11820, Lsat_1_v5_gn_4_145581, Lsat_1_v5_gn_3_9940, Lsat_1_v5_gn_6_86061, Lsat_1_v5_gn_6_86041, Lsat_1_v5_gn_9_13560, Lsat_1_v5_gn_7_116161

MapMan bin: Protein homeostasis > ubiquitin-proteasome system > ubiquitin-fold protein conjugation > MUB conjugation > conjugation E2 protein
Identifier: 19.2.2.5.2
Parent bin: Protein homeostasis > ubiquitin-proteasome system > ubiquitin-fold protein conjugation > MUB conjugation
